L-methionine biosynthesis via de novo pathway in Flagellimonas oceani

Class: Amino-acid biosynthesis. Proteins placed by automatic annotation (unreviewed entries).

Sub-pathway: L-homocysteine from O-succinyl-L-homoserine
Step 1 of 1. Genes: metZ (GVT53_00360, A0A6G7IXD1)
  O-succinyl-L-homoserine + hydrogen sulfide = L-homocysteine + succinate [RHEA:27826]

Sub-pathway: L-homoserine from L-aspartate
Step 1 of 3: aspartate kinase (EC 2.7.2.4). Genes: GVT53_19000 (A0A6G7J8B3)
  L-aspartate + ATP = 4-phospho-L-aspartate + ADP [RHEA:23776]
Step 1 of 3: aspartate kinase (EC 2.7.2.4); homoserine dehydrogenase (EC 1.1.1.3). Genes: thrA (GVT53_00350, A0A6G7IY11), thrA (GVT53_03615, A0A6G7IZI6)
  L-aspartate + ATP = 4-phospho-L-aspartate + ADP [RHEA:23776]
  L-homoserine + NAD(+) = L-aspartate 4-semialdehyde + NADH + H(+) [RHEA:15757]
  L-homoserine + NADP(+) = L-aspartate 4-semialdehyde + NADPH + H(+) [RHEA:15761]
Step 2 of 3: aspartate-semialdehyde dehydrogenase (EC 1.2.1.11). Genes: asd (GVT53_16585, A0A6G7J5Z9)
  L-aspartate 4-semialdehyde + phosphate + NADP(+) = 4-phospho-L-aspartate + NADPH + H(+) [RHEA:24284]

Sub-pathway: L-methionine from L-homocysteine (MetE route)
Step 1 of 1: 5-methyltetrahydropteroyltriglutamate--homocysteine S-methyltransferase (EC 2.1.1.14). Genes: metE (GVT53_09875, A0A6G7J2E1)
  5-methyltetrahydropteroyltri-L-glutamate + L-homocysteine = tetrahydropteroyltri-L-glutamate + L-methionine [RHEA:21196]

Sub-pathway: L-methionine from L-homocysteine (MetH route)
Step 1 of 1: methionine synthase (EC 2.1.1.13). Genes: metH (GVT53_00425, A0A6G7J924)
  (6S)-5-methyl-5,6,7,8-tetrahydrofolate + L-homocysteine = (6S)-5,6,7,8-tetrahydrofolate + L-methionine [RHEA:11172]
